L-arabinan degradation in Streptomyces actuosus

Class: Glycan metabolism. Proteins placed by automatic annotation (unreviewed entries).

Other members. Genes: DMT42_12505 (A0A2U9P0K5), DMT42_12530 (A0A2U9PEU2)
